Pathway: Citrate cycle (TCA cycle) - Novosphingobium ginsenosidimutans
KEGG pathway ngf00020
Organism: Novosphingobium ginsenosidimutans (Prokaryotes > Bacteria > Alphaproteobacteria > Novosphingobium)
Genes are placed on KEGG's reference pathway by orthology. The organism may not use every step.
Class: Metabolism > Carbohydrate metabolism

Citrate cycle (TCA cycle, Krebs cycle) (module M00009, complete in this genome):
1) Acetyl-CoA + Oxaloacetate <=> Citrate. Citrate + CoA <=> Acetyl-CoA + H2O + Oxaloacetate (R00351, EC 2.3.3.1). Catalysed by citrate synthase: FRF71_11795.
2) Citrate <=> Isocitrate. Citrate <=> cis-Aconitate + H2O (R01325, EC 4.2.1.3). Catalysed by aconitate hydratase A / 2-methylisocitrate dehydratase: acnA (FRF71_04355). Then: Isocitrate <=> cis-Aconitate + H2O (R01900, EC 4.2.1.3). Catalysed by aconitate hydratase A / 2-methylisocitrate dehydratase: acnA. Alternatively: Citrate <=> Isocitrate (R01324, EC 4.2.1.3). Catalysed by aconitate hydratase A / 2-methylisocitrate dehydratase: acnA.
3) Isocitrate => 2-Oxoglutarate. Isocitrate + NADP+ <=> Oxalosuccinate + NADPH + H+ (R01899, EC 1.1.1.42). Catalysed by isocitrate dehydrogenase: FRF71_00220. Then: Oxalosuccinate <=> 2-Oxoglutarate + CO2 (R00268, EC 1.1.1.42). Catalysed by isocitrate dehydrogenase: FRF71_00220. Alternatively: Isocitrate + NADP+ <=> 2-Oxoglutarate + CO2 + NADPH + H+ (R00267, EC 1.1.1.42). Catalysed by isocitrate dehydrogenase: FRF71_00220.
4) 2-Oxoglutarate + Enzyme N6-(lipoyl)lysine => [Dihydrolipoyllysine-residue succinyltransferase] S-succinyldihydrolipoyllysine. 2-Oxoglutarate + Thiamin diphosphate <=> 3-Carboxy-1-hydroxypropyl-ThPP + CO2 (R00621, EC 1.2.4.2). Catalysed by 2-oxoglutarate dehydrogenase E1 component: FRF71_00915. Then: 3-Carboxy-1-hydroxypropyl-ThPP + Enzyme N6-(lipoyl)lysine <=> [Dihydrolipoyllysine-residue succinyltransferase] S-succinyldihydrolipoyllysine + Thiamin diphosphate (R03316, EC 1.2.4.2). Catalysed by 2-oxoglutarate dehydrogenase E1 component: FRF71_00915. Alternatively: 2-Oxoglutarate + Enzyme N6-(lipoyl)lysine <=> [Dihydrolipoyllysine-residue succinyltransferase] S-succinyldihydrolipoyllysine + CO2 (R01700, EC 1.2.4.2). Catalysed by 2-oxoglutarate dehydrogenase E1 component: FRF71_00915.
5) [Dihydrolipoyllysine-residue succinyltransferase] S-succinyldihydrolipoyllysine <=> Succinyl-CoA + Enzyme N6-(dihydrolipoyl)lysine. Succinyl-CoA + Enzyme N6-(dihydrolipoyl)lysine <=> CoA + [Dihydrolipoyllysine-residue succinyltransferase] S-succinyldihydrolipoyllysine (R02570, EC 2.3.1.61). Catalysed by 2-oxoglutarate dehydrogenase E2 component (dihydrolipoamide succinyltransferase): odhB (FRF71_00920).
6) Enzyme N6-(dihydrolipoyl)lysine <=> Enzyme N6-(lipoyl)lysine. Enzyme N6-(dihydrolipoyl)lysine + NAD+ <=> Enzyme N6-(lipoyl)lysine + NADH + H+ (R07618, EC 1.8.1.4). Catalysed by dihydrolipoyl dehydrogenase: lpdA (FRF71_00930), lpdA (FRF71_13585).
  Alternative to steps 4-5: 2-Oxoglutarate <=> Succinyl-CoA. 2 Reduced ferredoxin + Succinyl-CoA + CO2 + 2 H+ <=> 2 Oxidized ferredoxin + 2-Oxoglutarate + CoA (R01197, EC 1.2.7.11, 1.2.7.3). Catalysed by 2-oxoglutarate/2-oxoacid ferredoxin oxidoreductase subunit alpha: FRF71_10715; 2-oxoglutarate/2-oxoacid ferredoxin oxidoreductase subunit beta: FRF71_10720.
7) Succinyl-CoA <=> Succinate. ATP + Succinate + CoA <=> ADP + Orthophosphate + Succinyl-CoA (R00405, EC 6.2.1.5). Catalysed by succinyl-CoA synthetase alpha subunit: sucD (FRF71_00910); succinyl-CoA synthetase beta subunit: sucC (FRF71_06680).
8) Succinate <=> Fumarate. Quinone + Succinate <=> Hydroquinone + Fumarate (R02164, EC 1.3.5.1). Catalysed by succinate dehydrogenase flavoprotein subunit: FRF71_10640; succinate dehydrogenase iron-sulfur subunit: FRF71_12735; succinate dehydrogenase cytochrome b subunit: sdhC (FRF71_10630); succinate dehydrogenase membrane anchor subunit: sdhD (FRF71_10635).
9) Fumarate <=> (S)-Malate. (S)-Malate <=> Fumarate + H2O (R01082, EC 4.2.1.2). Catalysed by fumarate hydratase, class I: FRF71_06030; fumarate hydratase, class II: FRF71_09770.
10) (S)-Malate <=> Oxaloacetate. (S)-Malate + NAD+ <=> Oxaloacetate + NADH + H+ (R00342, EC 1.1.1.37). Catalysed by malate dehydrogenase: mdh (FRF71_00905).

Pyruvate oxidation, pyruvate => acetyl-CoA (module M00307, complete in this genome):
1) Pyruvate + Thiamin diphosphate => 2-(alpha-Hydroxyethyl)thiamine diphosphate. Pyruvate + Thiamin diphosphate <=> 2-(alpha-Hydroxyethyl)thiamine diphosphate + CO2 (R00014, EC 1.2.4.1). Catalysed by pyruvate dehydrogenase E1 component subunit alpha: pdhA (FRF71_11910); pyruvate dehydrogenase E1 component subunit beta: FRF71_11915; pyruvate dehydrogenase E1 component: FRF71_10900.
2) 2-(alpha-Hydroxyethyl)thiamine diphosphate + Enzyme N6-(lipoyl)lysine <=> [Dihydrolipoyllysine-residue acetyltransferase] S-acetyldihydrolipoyllysine + Thiamin diphosphate (R03270, EC 1.2.4.1). Catalysed by pyruvate dehydrogenase E1 component subunit alpha: pdhA; pyruvate dehydrogenase E1 component subunit beta: FRF71_11915; pyruvate dehydrogenase E1 component: FRF71_10900.
3) [Dihydrolipoyllysine-residue acetyltransferase] S-acetyldihydrolipoyllysine <=> Acetyl-CoA + Enzyme N6-(dihydrolipoyl)lysine. Acetyl-CoA + Enzyme N6-(dihydrolipoyl)lysine <=> CoA + [Dihydrolipoyllysine-residue acetyltransferase] S-acetyldihydrolipoyllysine (R02569, EC 2.3.1.12). Catalysed by pyruvate dehydrogenase E2 component (dihydrolipoyllysine-residue acetyltransferase): FRF71_08365, FRF71_13590.
  Alternative to steps 1-3: Pyruvate => Acetyl-CoA. Pyruvate + CoA + NAD+ <=> Acetyl-CoA + CO2 + NADH + H+ (R00209, EC 1.2.1.104). Catalysed by pyruvate dehydrogenase E1 component subunit alpha: pdhA; pyruvate dehydrogenase E1 component subunit beta: FRF71_11915; pyruvate dehydrogenase E1 component: FRF71_10900; dihydrolipoyl dehydrogenase: lpdA; pyruvate dehydrogenase E2 component (dihydrolipoyllysine-residue acetyltransferase): FRF71_08365, FRF71_13590. Alternatively: 2 Reduced ferredoxin + Acetyl-CoA + CO2 + 2 H+ <=> 2 Oxidized ferredoxin + Pyruvate + CoA (R01196, EC 1.2.7.11). Catalysed by 2-oxoglutarate/2-oxoacid ferredoxin oxidoreductase subunit alpha: FRF71_10715; 2-oxoglutarate/2-oxoacid ferredoxin oxidoreductase subunit beta: FRF71_10720.
4) Enzyme N6-(dihydrolipoyl)lysine <=> Enzyme N6-(lipoyl)lysine. Reaction R07618 (lpdA), as in step 6 of module M00009.

Further reactions:
  Oxaloacetate => Phosphoenolpyruvate. ATP + Oxaloacetate <=> ADP + Phosphoenolpyruvate + CO2 (R00341, EC 4.1.1.49). Catalysed by phosphoenolpyruvate carboxykinase (ATP): FRF71_14805.

Modules complete in this genome:
  Citrate cycle, first carbon oxidation, oxaloacetate => 2-oxoglutarate (M00010)
  Citrate cycle, second carbon oxidation, 2-oxoglutarate => oxaloacetate (M00011)
  Gluconeogenesis, oxaloacetate => fructose-6P (M00003)
  Citrate cycle (TCA cycle, Krebs cycle) (M00009)
  Pyruvate oxidation, pyruvate => acetyl-CoA (M00307)
